Organism: Solanum lycopersicum
Source: MapMan bin assignment (MapMan store resource 539)

Genes assigned to this bin (1):
- LOC101248430 (FHA domain-containing protein)

MapMan bin: RNA processing > mRNA silencing > miRNA pathway > miRNA biogenesis > pri-miRNA-DCL1 association factor (DAWDLE)
Identifier: 16.5.2.1.5
Parent bin: RNA processing > mRNA silencing > miRNA pathway > miRNA biogenesis
